Organism: Chlamydomonas reinhardtii
Source: MapMan bin assignment (PLAZA 5.0)

Genes assigned to this bin (1):
- CHLRE_09g409100v5 (uncharacterized protein)

MapMan bin: Coenzyme metabolism > tetrapyrrol biosynthesis > uroporphyrinogen III formation > uroporphyrinogen III synthase
Identifier: 7.12.2.3
Parent bin: Coenzyme metabolism > tetrapyrrol biosynthesis > uroporphyrinogen III formation
